One subsystem of EMBL GEMs Sphingomonas indica Dd16, a genome-scale metabolic model of Sphingomonas indica Dd16: 10 reactions and 7 genes.
The model file names no subsystems; reactions are grouped by the subsystem or pathway that their identifiers have in BiGG, VMH, KEGG or MetaCyc, so a group may be only a fragment of its pathway.

1. Tetrahydrodipicolinate acetyltransferase, EC 2.3.1.-, 2.3.1.89
   Acetyl-CoA + H2O + 2,3,4,5-Tetrahydrodipicolinate -> CoA + N Acetyl L 2 amino 6 oxopimelate  (cytosol)
   Genes: WP_085217755.1

2. Acetyl L L diaminopimelate aminotransferase
   L-Glutamate + N Acetyl L 2 amino 6 oxopimelate -> 2-Oxoglutarate + N6 Acetyl LL 2 6 diaminopimelate  (cytosol)

3. N6 acetyl LL 2 6 diaminoheptanedioate amidohydrolase
   H2O + N6 Acetyl LL 2 6 diaminopimelate <-> LL-2,6-Diaminoheptanedioate + Acetate  (cytosol)
   Genes: WP_085218350.1

4. Dihydroxy acid dehydratase  2 3 dihydroxy 3 methylpentanoate
   (R)-2,3-Dihydroxy-3-methylpentanoate -> H2O + R 2 Oxo 3 methylpentanoate  (cytosol)

5. Isoleucine dehydrogenase, EC 1.4.1.20, 1.4.1.9
   H2O + L-Isoleucine + NAD+ <-> H+ + NADH + Ammonium + R 2 Oxo 3 methylpentanoate  (cytosol)
   Genes: WP_085218972.1

6. Formimidoylglutamase, EC 3.5.3.8
   H2O + N-Formimidoyl-L-glutamate -> L-Glutamate + Formamide  (cytosol)
   Genes: WP_085217600.1

7. Histidinol phosphate transaminase, EC 2.6.1.9
   L-Glutamate + 3-(Imidazol-4-yl)-2-oxopropyl phosphate -> 2-Oxoglutarate + H+ + L-Histidinol phosphate  (cytosol)
   Genes: WP_085217753.1

8. Ornithine transacetylase, EC 2.3.1.35
   N2-Acetyl-L-ornithine + L-Glutamate <-> N-Acetyl-L-glutamate + L Ornithine  (cytosol)
   Genes: WP_085218902.1

9. Ornithine carbamoyltransferase, EC 2.1.3.3
   Carbamoyl phosphate + L Ornithine <-> L-Citrulline + H+ + Phosphate  (cytosol)
   Genes: WP_085218900.1

10. O succinylhomoserine lyase  methanethiol, EC 4.2.99.9
   O-Succinyl-L-homoserine + Methanethiol -> H+ + L-Methionine + Succinate  (cytosol)

Subsystem: Amino acids and related molecules